L-serine biosynthesis in Perkinsus olseni

Class: Amino-acid biosynthesis. Proteins placed by automatic annotation (unreviewed entries).

Sub-pathway: L-serine from 3-phospho-D-glycerate
Step 2 of 3: phosphoserine transaminase (EC 2.6.1.52). Genes: PSAT1_3 (FOZ63_011994, A0A7J6RP88)
  O-phospho-L-serine + 2-oxoglutarate = 3-phosphooxypyruvate + L-glutamate [RHEA:14329]
Step 2 of 3: phosphoserine transaminase (EC 2.6.1.52). Genes: PSAT1_5 (FOZ63_030875, A0A7J6PY08)
  O-phospho-L-serine + 2-oxoglutarate = 3-phosphooxypyruvate + L-glutamate [RHEA:14329]
  4-(phosphooxy)-L-threonine + 2-oxoglutarate = (R)-3-hydroxy-2-oxo-4-phosphooxybutanoate + L-glutamate [RHEA:16573]
